Lipoprotein biosynthesis (diacylglyceryl transfer) in Ezakiella coagulans

Class: Protein modification. Proteins placed by automatic annotation (unreviewed entries).

Member: phosphatidylglycerol--prolipoprotein diacylglyceryl transferase (EC 2.5.1.145). Genes: lgt (C7381_102174, A0A2U1E5W2)
  L-cysteinyl-[prolipoprotein] + a 1,2-diacyl-sn-glycero-3-phospho-(1'-sn-glycerol) = an S-1,2-diacyl-sn-glyceryl-L-cysteinyl-[prolipoprotein] + sn-glycerol 1-phosphate + H(+) [RHEA:56712]
